Peptidyl-diphthamide biosynthesis in Monascus purpureus

Class: Protein modification. Proteins placed by automatic annotation (unreviewed entries).

Member: 2-(3-amino-3-carboxypropyl)histidine synthase (EC 2.5.1.108). Genes: DPH1 (MPDQ_004677, A0A507R064)
  L-histidyl-[translation elongation factor 2] + S-adenosyl-L-methionine = 2-[(3S)-amino-3-carboxypropyl]-L-histidyl-[translation elongation factor 2] + S-methyl-5'-thioadenosine + H(+) [RHEA:36783]
Member: diphthine methyl ester synthase (EC 2.1.1.314). Genes: DPH5 (MPDQ_003511, A0A507QZJ9)
  2-[(3S)-amino-3-carboxypropyl]-L-histidyl-[translation elongation factor 2] + 4 S-adenosyl-L-methionine = diphthine methyl ester-[translation elongation factor 2] + 4 S-adenosyl-L-homocysteine + 3 H(+) [RHEA:42652]
Member. Genes: DPH3 (MPDQ_002571, A0A507QP37)
  2 [3Fe-4S](0)-[protein] + 2 Fe(2+)-[Dph3] + NADH = 2 [4Fe-4S](1+)-[protein] + 2 [Dph3] + NAD(+) + H(+) [RHEA:71239]
  [3Fe-4S](1+)-[protein] + Fe(2+)-[Dph3] = [3Fe-4S](0)-[protein] + Fe(3+)-[Dph3] [RHEA:71235]
Other members. Genes: DPH4 (MPDQ_005932, A0A507QZC6), DPH2 (MPDQ_000515, A0A507R3C5)
